# Vancomycin resistance - Allobaculum sp. Allo2
KEGG pathway allo01502
Organism: Allobaculum sp. Allo2 (Prokaryotes > Bacteria > other Bacillota > Allobaculum)
Genes are placed on KEGG's reference pathway by orthology. The organism may not use every step.
Only part of this genome's gene assignments is listed here.
Class: Human Diseases > Drug resistance: antimicrobial

Genes
KWG61_05595: M15 family metallopeptidase [K07260; EC 3.4.17.14]
KWG61_07125: D-alanyl-D-alanine carboxypeptidase family protein [K07260; EC 3.4.17.14]
